MapMan bin: Chromatin organisation > post-translational histone modification > histone deacetylation > HD1 histone deacetylase family > class-I histone deacetylase activities > SNL-HDA19 histone deacetylase complex > associated component SAP30
Species: Ceratophyllum demersum
Database: MapMan bin assignment (PLAZA 5.0)
Identifier: 12.3.2.1.1.2.4
Parent bin: Chromatin organisation > post-translational histone modification > histone deacetylation > HD1 histone deacetylase family > class-I histone deacetylase activities > SNL-HDA19 histone deacetylase complex

Genes assigned to this bin (5):
CDE02G0536, CDE04G2196, CDE02G1262, CDE02G0258, CDE01G0660
